Riboflavin biosynthesis in Neokomagataea tanensis

Class: Cofactor biosynthesis. Proteins placed by automatic annotation (unreviewed entries).

Sub-pathway: 2-hydroxy-3-oxobutyl phosphate from D-ribulose 5-phosphate
Step 1 of 1: 3,4-dihydroxy-2-butanone-4-phosphate synthase (EC 4.1.99.12); GTP cyclohydrolase II (EC 3.5.4.25). Genes: ribB (D5366_06270, A0A4Y6V8S8)
  D-ribulose 5-phosphate = (2S)-2-hydroxy-3-oxobutyl phosphate + formate + H(+) [RHEA:18457]
  GTP + 4 H2O = 2,5-diamino-6-hydroxy-4-(5-phosphoribosylamino)-pyrimidine + formate + 2 phosphate + 3 H(+) [RHEA:23704]

Sub-pathway: riboflavin from 2-hydroxy-3-oxobutyl phosphate and 5-amino-6-(D-ribitylamino)uracil
Step 1 of 2: 6,7-dimethyl-8-ribityllumazine synthase (EC 2.5.1.78). Genes: ribH (D5366_06265, A0A4Y6V8M9)
  (2S)-2-hydroxy-3-oxobutyl phosphate + 5-amino-6-(D-ribitylamino)uracil = 6,7-dimethyl-8-(1-D-ribityl)lumazine + phosphate + 2 H2O + H(+) [RHEA:26152]

Not placed at a step:
Other members. Genes: ribD (D5366_06280, A0A4Y6VBL3)
